Fatty acid biosynthesis in Clostridium drakei

Class: Lipid metabolism. Proteins placed by automatic annotation (unreviewed entries).

Member: beta-ketoacyl-[acyl-carrier-protein] synthase III (EC 2.3.1.180); branched-chain beta-ketoacyl-[acyl-carrier-protein] synthase (EC 2.3.1.300). Genes: fabH (B9W14_24280, A0A2U8DZ74)
  malonyl-[ACP] + acetyl-CoA + H(+) = 3-oxobutanoyl-[ACP] + CO2 + CoA [RHEA:12080]
  2-methylpropanoyl-CoA + malonyl-[ACP] + H(+) = 4-methyl-3-oxopentanoyl-[ACP] + CO2 + CoA [RHEA:42268]
  3-methylbutanoyl-CoA + malonyl-[ACP] + H(+) = 5-methyl-3-oxohexanoyl-[ACP] + CO2 + CoA [RHEA:42272]
  (2S)-2-methylbutanoyl-CoA + malonyl-[ACP] + H(+) = (4S)-4-methyl-3-oxohexanoyl-[ACP] + CO2 + CoA [RHEA:42276]
Member: 3-oxoacyl-[acyl-carrier-protein] reductase (EC 1.1.1.100). Genes: B9W14_15270 (A0A2U8DTL2), B9W14_24260 (A0A2U8DXK8)
  a (3R)-hydroxyacyl-[ACP] + NADP(+) = a 3-oxoacyl-[ACP] + NADPH + H(+) [RHEA:17397]
Member: beta-ketoacyl-[acyl-carrier-protein] synthase I (EC 2.3.1.41); beta-ketoacyl-[acyl-carrier-protein] synthase II (EC 2.3.1.179). Genes: B9W14_24255 (A0A2U8DXF5)
  a fatty acyl-[ACP] + malonyl-[ACP] + H(+) = a 3-oxoacyl-[ACP] + holo-[ACP] + CO2 [RHEA:22836]
  (9Z)-hexadecenoyl-[ACP] + malonyl-[ACP] + H(+) = 3-oxo-(11Z)-octadecenoyl-[ACP] + holo-[ACP] + CO2 [RHEA:55040]
Other members. Genes: acpP (B9W14_05470, A0A2U8DNE5), B9W14_24250 (A0A2U8DXL4), acpP (B9W14_24275, A0A2U8DYA5)
